Ascorbate and aldarate metabolism - Peribacillus frigoritolerans
KEGG pathway pfri00053
Organism: Peribacillus frigoritolerans (Prokaryotes > Bacteria > Bacilli > Peribacillus)
Projected from a reference pathway through KEGG orthologs, so not all of it need apply to this organism.
Class: Metabolism > Carbohydrate metabolism

UDP-GlcA/GalA biosynthesis, UDP-Glc => UDP-GlcA => UDP-GalA (module M00999, complete in this genome):
(1) UDP-glucose => UDP-glucuronate. UDP-glucose + H2O + 2 NAD+ <=> UDP-glucuronate + 2 NADH + 2 H+ (R00286, EC 1.1.1.22). Catalysed by UDPglucose 6-dehydrogenase: L8956_13045, L8956_17795.
(2) UDP-glucuronate <=> UDP-D-galacturonate (R01385, EC 5.1.3.6). Catalysed by UDP-glucuronate 4-epimerase: L8956_13030, L8956_17790.

Further reactions:
- Ascorbate => L-Ascorbate 6-phosphate. Protein N(pi)-phospho-L-histidine + Ascorbate <=> Protein histidine + L-Ascorbate 6-phosphate (R07671, EC 2.7.1.194). Catalysed by ascorbate PTS system EIIB component: L8956_21150, L8956_21155; ascorbate PTS system EIIC component: L8956_21145.
- L-Ribulose 5-phosphate <=> D-Xylulose 5-phosphate (R05850, EC 5.1.3.4). Catalysed by L-ribulose-5-phosphate 4-epimerase: L8956_14295.
- D-Glucuronolactone <=> D-Glucarate. D-Glucuronolactone + NAD+ + 2 H2O <=> D-Glucarate + NADH + H+ (R02957, EC 1.2.1.3). Catalysed by aldehyde dehydrogenase (NAD+): L8956_05470, L8956_06970, L8956_13560.
- D-Glucarate <=> 5-Dehydro-4-deoxy-D-glucarate. D-Glucarate <=> 5-Dehydro-4-deoxy-D-glucarate + H2O (R02752, EC 4.2.1.40). Catalysed by glucarate dehydratase: gudD (L8956_20195).
- 5-Dehydro-4-deoxy-D-glucarate <=> 2,5-Dioxopentanoate. 5-Dehydro-4-deoxy-D-glucarate <=> 2,5-Dioxopentanoate + H2O + CO2 (R02279, EC 4.2.1.41). Catalysed by 5-dehydro-4-deoxyglucarate dehydratase: kdgD (L8956_20185).
- 2,5-Dioxopentanoate <=> 2-Oxoglutarate. 2,5-Dioxopentanoate + NADP+ + H2O <=> 2-Oxoglutarate + NADPH + H+ (R00264, EC 1.2.1.3). Catalysed by aldehyde dehydrogenase (NAD+): L8956_05470, L8956_06970, L8956_13560.
- D-Glucarate <=> 2-Dehydro-3-deoxy-D-glucarate. D-Glucarate <=> 2-Dehydro-3-deoxy-D-glucarate + H2O (R08056, EC 4.2.1.40). Catalysed by glucarate dehydratase: gudD.
- 2-Dehydro-3-deoxy-D-xylonate <=> 2,5-Dioxopentanoate. 2-Dehydro-3-deoxy-D-xylonate <=> 2,5-Dioxopentanoate + H2O (R09186, EC 4.2.1.141). Catalysed by 2-dehydro-3-deoxy-D-arabinonate dehydratase: L8956_13705.
- D-Galactarate <=> 5-Dehydro-4-deoxy-D-glucarate. D-Galactarate <=> 5-Dehydro-4-deoxy-D-glucarate + H2O (R05608, EC 4.2.1.42). Catalysed by galactarate dehydratase: garD (L8956_20175).

Modules complete in this genome:
- UDP-GlcA/GalA biosynthesis, UDP-Glc => UDP-GlcA => UDP-GalA (M00999)
